Amino acid metabolism > biosynthesis > pyruvate family > pyruvate-derived amino acids > acetolactate synthase complex > regulatory subunit
Lotus japonicus, MapMan bin assignment (PLAZA 5.0)

Identifier: 4.1.3.2.1.2
Parent bin: Amino acid metabolism > biosynthesis > pyruvate family > pyruvate-derived amino acids > acetolactate synthase complex

Genes assigned to this bin (1):
- Lj4g0026910
